Pathway: Carbon fixation pathways in prokaryotes - Syntrophothermus lipocalidus
KEGG pathway slp00720
Organism: Syntrophothermus lipocalidus (Prokaryotes > Bacteria > Clostridia > Syntrophothermus)
Derived from the reference map by orthology, which does not show that the pathway is active here.
Class: Metabolism > Energy metabolism

[Phosphate acetyltransferase-acetate kinase pathway, acetyl-CoA => acetate (module M00579, complete in this genome)]
(1) Acetyl-CoA <=> Acetyl phosphate. Acetyl-CoA + Orthophosphate <=> CoA + Acetyl phosphate (R00230, EC 2.3.1.8). Catalysed by phosphate acetyltransferase: Slip_0902.
(2) Acetyl phosphate <=> Acetate. ATP + Acetate <=> ADP + Acetyl phosphate (R00315, EC 2.7.2.1). Catalysed by acetate kinase: Slip_0903.

[Further reactions]
* Acetyl-CoA => Malonyl-CoA. ATP + Acetyl-CoA + HCO3- <=> ADP + Orthophosphate + Malonyl-CoA (R00742, EC 6.4.1.2). Catalysed by acetyl-CoA carboxylase, biotin carboxylase subunit: Slip_0423; acetyl-CoA carboxylase carboxyl transferase subunit alpha: Slip_1442; acetyl-CoA carboxylase carboxyl transferase subunit beta: Slip_1443.
* (R)-Methylmalonyl-CoA <=> Succinyl-CoA (R00833, EC 5.4.99.2). Catalysed by methylmalonyl-CoA mutase, N-terminal domain: Slip_0758; methylmalonyl-CoA mutase, C-terminal domain: Slip_0759.
* Fumarate <=> (S)-Malate. (S)-Malate <=> Fumarate + H2O (R01082, EC 4.2.1.2). Catalysed by fumarate hydratase subunit alpha: Slip_2052; fumarate hydratase subunit beta: Slip_2051.
* 4-Hydroxybutyryl-CoA => Crotonoyl-CoA. 4-Hydroxybutyryl-CoA <=> Crotonoyl-CoA + H2O (R10782, EC 4.2.1.120). Catalysed by 4-hydroxybutyryl-CoA dehydratase / vinylacetyl-CoA-Delta-isomerase: Slip_0662.
* Acetoacetyl-CoA => Acetyl-CoA. 2 Acetyl-CoA <=> CoA + Acetoacetyl-CoA (R00238, EC 2.3.1.9). Catalysed by acetyl-CoA C-acetyltransferase: Slip_0284, Slip_0465, Slip_0479, Slip_0499, Slip_0880, Slip_1236, Slip_1985, Slip_1988, Slip_2085.
* Acetyl-CoA => Pyruvate. 2 Reduced ferredoxin + Acetyl-CoA + CO2 + 2 H+ <=> 2 Oxidized ferredoxin + Pyruvate + CoA (R01196, EC 1.2.7.11). Catalysed by 2-oxoglutarate/2-oxoacid ferredoxin oxidoreductase subunit alpha: Slip_0040, Slip_1772; 2-oxoglutarate/2-oxoacid ferredoxin oxidoreductase subunit beta: Slip_0041, Slip_1762, Slip_1771.
* Pyruvate => Phosphoenolpyruvate. ATP + Pyruvate + Orthophosphate <=> AMP + Phosphoenolpyruvate + Diphosphate (R00206, EC 2.7.9.1). Catalysed by pyruvate, orthophosphate dikinase: Slip_1625.
* Succinyl-CoA => 2-Oxoglutarate. 2 Reduced ferredoxin + Succinyl-CoA + CO2 + 2 H+ <=> 2 Oxidized ferredoxin + 2-Oxoglutarate + CoA (R01197, EC 1.2.7.11, 1.2.7.3). Catalysed by 2-oxoglutarate/2-oxoacid ferredoxin oxidoreductase subunit alpha: Slip_0040, Slip_1772; 2-oxoglutarate/2-oxoacid ferredoxin oxidoreductase subunit beta: Slip_0041, Slip_1762, Slip_1771; 2-oxoglutarate ferredoxin oxidoreductase subunit delta: Slip_0043, Slip_1773; 2-oxoglutarate ferredoxin oxidoreductase subunit gamma: Slip_0042, Slip_1763, Slip_1770.
* 2-Oxoglutarate => Isocitrate. Isocitrate + NADP+ <=> 2-Oxoglutarate + CO2 + NADPH + H+ (R00267, EC 1.1.1.42). Catalysed by isocitrate dehydrogenase: Slip_0511.
* CO2 => CO. CO + H2O + 2 Oxidized ferredoxin <=> CO2 + 2 Reduced ferredoxin + 2 H+ (R07157, EC 1.2.7.4). Catalysed by anaerobic carbon-monoxide dehydrogenase iron sulfur subunit: Slip_1564.
* Formate + Tetrahydrofolate => 10-Formyltetrahydrofolate. Tetrahydrofolate + Formate + ATP <=> ADP + Orthophosphate + 10-Formyltetrahydrofolate (R00943, EC 6.3.4.3). Catalysed by formate--tetrahydrofolate ligase: Slip_0130.
* 10-Formyltetrahydrofolate => 5,10-Methenyltetrahydrofolate. 5,10-Methenyltetrahydrofolate + H2O <=> 10-Formyltetrahydrofolate + H+ (R01655, EC 3.5.4.9). Catalysed by methylenetetrahydrofolate dehydrogenase (NADP+) / methenyltetrahydrofolate cyclohydrolase: Slip_0429, Slip_0430.
* 5,10-Methenyltetrahydrofolate => 5,10-Methylenetetrahydrofolate. 5,10-Methylenetetrahydrofolate + NADP+ <=> 5,10-Methenyltetrahydrofolate + NADPH (R01220, EC 1.5.1.5). Catalysed by methylenetetrahydrofolate dehydrogenase (NADP+) / methenyltetrahydrofolate cyclohydrolase: Slip_0429, Slip_0430.
* 5,10-Methylenetetrahydrofolate => 5-Methyltetrahydrofolate. 5-Methyltetrahydrofolate + NAD+ <=> 5,10-Methylenetetrahydrofolate + NADH + H+ (R07168, EC 1.5.1.54). Catalysed by methylenetetrahydrofolate reductase (NADH): Slip_1393.

[Modules complete in this genome]
* Phosphate acetyltransferase-acetate kinase pathway, acetyl-CoA => acetate (M00579)
